Nitrate reduction (denitrification) in Rhizobium subbaraonis

Class: Nitrogen metabolism. Proteins placed by automatic annotation (unreviewed entries).

Sub-pathway: dinitrogen from nitrate
Step 2 of 4: nitrite reductase (NO-forming) (EC 1.7.2.1). Genes: SAMN05892877_1491 (A0A285V2H1)
  nitric oxide + Fe(III)-[cytochrome c] + H2O = Fe(II)-[cytochrome c] + nitrite + 2 H(+) [RHEA:15233]
Step 4 of 4: nitrous-oxide reductase (EC 1.7.2.4). Genes: nosZ (SAMN05892877_13137, A0A285V109)
  N2 + 2 Fe(III)-[cytochrome c] + H2O = nitrous oxide + 2 Fe(II)-[cytochrome c] + 2 H(+) [RHEA:43108]
